Cysteine Metabolism in Gelidibacter algens ACAM 536
Subsystem of EMBL GEMs Gelidibacter algens ACAM 536, a genome-scale metabolic model of Gelidibacter algens ACAM 536. It holds 12 reactions and 20 genes.
The model file names no subsystems; reactions are grouped by the subsystem or pathway that their identifiers have in BiGG, VMH, KEGG or MetaCyc, so a group may be only a fragment of its pathway.

- Cys-Gly + H2O -> L-Cysteine + Glycine in the cytosol. Alanyl aminopeptidase (cys-gly) (EC 3.4.13.18), encoded by WP_066430343.1 or WP_066432412.1 or WP_066432705.1 or WP_066433429.1 or WP_066434168.1.
- L-Cysteine + H2O -> Hydrogen sulfide + Ammonium + Pyruvate in the cytosol. Cysteine Desulfhydrase (EC 4.4.1.8), encoded by WP_066432264.1 or WP_066438801.1 or WP_083993856.1.
- O-Acetyl-L-serine + Hydrogen sulfide -> Acetate + L-Cysteine + H+ in the cytosol. Cysteine synthase (EC 2.5.1.65), encoded by WP_066434883.1 or WP_066438804.1.
- L-Cysteine -> L-Alanine + Sulfur in the cytosol. Cysteine desulfurase, encoded by WP_066434168.1.
- 2-Oxoglutarate + L-Cysteine <-> L-Glutamate + Mercaptopyruvate in the cytosol. Cysteine transaminase (EC 2.6.1.3), encoded by WP_066434841.1.
- ATP + GTP + H2O + Sulfate -> Adenosine 5'-phosphosulfate + GDP + Phosphate + Diphosphate in the cytosol. Sulfate adenyltransferase (EC 2.7.7.4), encoded by WP_066430280.1 or (WP_066434866.1 and WP_066438787.1).
- Adenosine 5'-phosphosulfate + ATP -> ADP + H+ + 3'-Phosphoadenylyl sulfate in the cytosol. Adenylyl-sulfate kinase (EC 2.7.1.25), encoded by WP_066432811.1 or (WP_066434866.1 and WP_066438787.1).
- 3'-Phosphoadenylyl sulfate + Reduced thioredoxin -> 2 H+ + Adenosine 3',5'-bisphosphate + Sulfite + Oxidized thioredoxin in the cytosol. Phosphoadenylyl-sulfate reductase (thioredoxin) (EC 1.8.4.8), encoded by WP_066436077.1 or WP_066438799.1 or (WP_066436077.1 and WP_066438799.1).
- H2O + Adenosine 3',5'-bisphosphate -> AMP + Phosphate in the cytosol. 3',5'-bisphosphate nucleotidase (EC 3.1.3.7), encoded by WP_066433806.1 or WP_066437000.1.
- Acetyl-CoA + L-Serine <-> O-Acetyl-L-serine + CoA in the cytosol. Serine O-acetyltransferase (EC 2.3.1.30), encoded by WP_066434886.1.
- O-Acetyl-L-serine + Thiosulfate -> Acetate + S-Sulfo-L-cysteine in the cytosol. O-acetyl-L-serine sulfhydrylase (EC 2.5.1.47), encoded by WP_066434883.1.
- 2 Reduced glutathione + S-Sulfo-L-cysteine -> L-Cysteine + Oxidized glutathione + H+ + Sulfite in the cytosol. S-sulfo-L-cysteine sulfite lyase, no gene assigned.

Genes: WP_066432811.1, WP_066434866.1, WP_066438787.1, WP_066430343.1, WP_066432412.1, WP_066432705.1, WP_066433429.1, WP_066434168.1, WP_066433806.1, WP_066437000.1, WP_066432264.1, WP_066438801.1, WP_083993856.1, WP_066434883.1, WP_066438804.1, WP_066434841.1, WP_066436077.1, WP_066438799.1, WP_066430280.1, WP_066434886.1